# Photosynthesis > photophosphorylation > photosystem II > photosynthetic acclimation > thylakoid grana stacking > regulatory factor (RIQ)

Organism: Acer truncatum
Source: MapMan bin assignment (PLAZA 5.0)

Genes assigned to this bin (2):
- Atru.chr9.557
- Atru.chr9.2318

Identifier: 1.1.1.5.4.1
Parent bin: Photosynthesis > photophosphorylation > photosystem II > photosynthetic acclimation > thylakoid grana stacking
